One subsystem of pAo_NRRL_3488 (panAsp-GEM), a genome-scale metabolic model of Aspergillus oryzae: 14 reactions and 20 genes.

reaction | equation | compartment | EC | gene rule | PMID
Homoserine O-acetyltransferase | acetyl-CoA + L-homoserine <=> CoA + O-acetyl-L-homoserine | cytoplasm | 2.3.1.31 | cluster_2573 or cluster_2645 or cluster_442 | -
O-acetylhomoserine (thiol)-lyase | H2S + O-acetyl-L-homoserine => acetate + L-homocysteine | cytoplasm | 2.5.1.49 | cluster_9131 | -
5-methyltetrahydropteroyltriglutamate - homocysteine S-methyltransferase | L-homocysteine + 5-methyltetrahydropteroyltri-L-glutamate => L-methionine + tetrahydropteroyltri-L-glutamate | cytoplasm | 2.1.1.14 | cluster_10649 or cluster_3643 | -
S-adenosylmethionine synthetase | ATP + L-methionine + H2O => phosphate + diphosphate + S-adenosyl-L-methionine | cytoplasm | 2.5.1.6 | cluster_8270 | -
Diphthine synthase | 2-(3-amino-3-carboxypropyl)-L-histidine + S-adenosyl-L-methionine => 2-[3-carboxy-3-(methylammonio)propyl]-L-histidine + S-adenosyl-L-homocysteine | cytoplasm | 2.1.1.98 | cluster_14007 | -
Adenosylhomocysteinase | S-adenosyl-L-homocysteine + H2O => adenosine + L-homocysteine | cytoplasm | 3.3.1.1 | cluster_9478 | -
5-methyltetrahydropteroyltriglutamate - homocysteine S-methyltransferase | L-homocysteine + 5-methyltetrahydrofolate => L-methionine + tetrahydrofolate | cytoplasm | 2.1.1.13 | cluster_10649 or cluster_3643 | -
Methionyl-tRNA synthetase | ATP + L-methionine + transfer RNA => AMP + L-methionyl-tRNA(Met) + diphosphate | cytoplasm | 6.1.1.10 | cluster_6256 | -
Homocysteine S-methyltransferase | L-homocysteine + S-adenosyl-L-methionine => L-methionine + S-adenosyl-L-homocysteine | cytoplasm | 2.1.1.10 | cluster_2648 | -
S-methyl-5-thioadenosine phosphorylase | 5'-S-methyl-5'-thioadenosine + phosphate => S-methyl-5-thio-D-ribose 1-phosphate + adenine | cytoplasm | 2.4.2.28 | cluster_3317 | -
Cystathionine gamma-synthase | L-cysteine + O-phospho-L-homoserine => L-cystathionine + succinate | cytoplasm | 2.5.1.48 | cluster_171 or cluster_6076 | -
cystathionine beta-lyase | H2O + L-cystathionine => L-homocysteine + NH3 + pyruvate | cytoplasm | 4.4.1.8 | cluster_10793 or cluster_3176 or cluster_604 or cluster_6963 | -
Cystathionine gamma-lyase | L-cystathionine + H2O => L-cysteine + NH3 + 2-oxobutanoate | cytoplasm | 4.4.1.1 | cluster_10400 or cluster_4211 | -
Cystathionine gamma-synthase | L-cysteine + O-succinyl-L-homoserine => L-cystathionine + succinate | cytoplasm | 2.5.1.48 | cluster_171 or cluster_6076 | -

Genes: cluster_171, cluster_6076, cluster_10793, cluster_3176, cluster_604, cluster_6963, cluster_10649, cluster_3643, cluster_8270, cluster_9478, cluster_2573, cluster_2645, cluster_442, cluster_9131, cluster_14007, cluster_10400, cluster_4211, cluster_2648, cluster_3317, cluster_6256

Subsystem: Methionine metabolism